apigeninidin 5-O-glucoside biosynthesis

Organism: Oryza barthii
Source: ObarthiiCyc enzyme list, placed on PMN pathways by enzyme name (computationally predicted pathway/genome database)

Identifier: PWY-7253
Pathway class: Anthocyanin Biosynthesis
Linked pathways: (2S)-naringenin -> luteolin biosynthesis
Expected taxonomic range: Viridiplantae
Expected taxonomic range: Viridiplantae
References: PMID 11402179, 15944692, 16832053, 12667486, 20458497

Summary (from the reference record of this pathway):
Anthocyanins can be divided in two groups, the common 3-hydroxyanthocyanins which bear a hydroxyl group at the 3-position of the C-ring and the rare 3-deoxyanthocyanidins which are lacking this hydroxyl group. 3-Deoxyanthocyanidins are found mostly in mosses and ferns and have been reported in higher plants especially in the New World angiosperm families Gesneriaceae and Bignoniaceae and some members of the Poaceae such as maize, sorghum and sugarcane. In the highly developed Gesneriaceae species the 3-deoxyanthocyanidins are mostly involved in providing orange-red to scarlet flower colors which have been discussed as attractants for bird pollinators. In addition, they are known to be induced as phytoalexins in response to pathogenic attacks in apple and sorghum [PMID 12667486]. The occurrence of the 3-deoxyanthocyanidins apigeninidin (this pathway) and luteolinidin has been reported from petals of Sinningia cardinalis and silk tissue of maize. Both 3-deoxyanthocyanidins are precursors to the corresponding 5-O-glucosides, i.e. apigeninidin 5-O-glucoside (this pathway) and luteolinidin 5-O-glucoside (see luteolinidin 5-O-glucoside biosynthesis) and the polymerized phlobaphenes in maize [PMID 11402179]. The first committed step of the pathway is the reduction of the respective flavanones forming flavan 4-ols. The structures of the flavan 4-ols have been questioned and a retrodihydrochalcone structure (2,4,4',6-tetrahydroxydihydrochalcone) proposed instead. However, further research is needed to address this question in more detail. Naringenin is the flavanone that starts the apigeninidin 5-O-glucoside biosynthesis. The flavanone 4-reductase catalyzing this reaction has been purified and characterized from Sinningia and maize. It could be demonstrated that the enzyme had a dual activity as it also accepted dihydroflavonols, hence acted as dihydroflavonol 4-reductase (DFR)/flavanone 4-reductase (FNR). The formation of 3-deoxyanthocyanins is influenced by the activity of the flavonoid 3-hydroxylase (F3H), an enzyme involved in the formation of 3-hydroxyanthocyanins, which also competes for the available flavanones. Is the F3H inhibited, e.g in prohexadione-calcium treated Malus [PMID 12667486] or naturally absent or suppressed in certain genotypes the flavanone 4-reductase directs the substrate flow towards the 3-deoxyanthocyanin biosynthesis as no flavan-3,4-diols are available for the dihydroflavonol 4-reductase to act on. The specific anthocyanidin synthase activity which converts the flavanones (here apiforol) to the 3-deoxyanthocyanidins, i.e. apigeninidin has been shown to be expressed in petals of Sinningia but has not yet been purified and characterized. The final step in the pathway is the formation of the 5-O-glucosides which is catalyzed by the 3-deoxyanthocyanin 5-Oglucosyltransferase. This enzyme has been identified and biochemically characterized in petals of Sinningia cardinalis and shown to be very specific for the 3-deoxyanthocyanidins luteolinidin and apigeninidin (this pathway) because it did not accept any other flavonoid substrates (flavonols, flavones, flavanones, 3-hydroxyanthocyanidins) [PMID 20458497]. It has been classified as an UGT88 enzyme, a phylogenetic clade which involves anthocyanidin 5,3-O-glycosyltransferase (see rose anthocyanin biosynthesis I (via cyanidin 5-O-β-D-glucoside)) [PMID 15944692] and chalcone 4'-O-glucosyltransferase (see aurone biosynthesis) [PMID 16832053].

Steps:
1. (2S)-naringenin + NADPH + H+ => apiforol + NADP+ (EC 1.1.1.234; RXN-14425)
   no enzyme is linked to this step in the database
2. apiforol + 2-oxoglutarate + dioxygen => apigeninidin + succinate + CO2 + 2 H2O (EC 1.14.20.-; RXN-14426)
   no enzyme is linked to this step in the database
3. UDP-α-D-glucose + apigeninidin => apigeninidin 5-O-glucoside + UDP + H+ (EC 2.4.1.-; RXN-14427)
   enzyme: apigeninidin 5-O-glucosyltransferase, encoded by OBART06G13890, OBART09G14390, OBART07G15440, OBART07G15860, OBART10G03260, OBART01G30000, OBART01G30050, OBART01G30070, OBART01G30080, OBART01G30110, OBART05G23410, OBART05G23420, OBART05G23430, OBART05G23440, OBART05G23460, OBART05G23470

Genes (16): OBART06G13890, OBART09G14390, OBART07G15440, OBART07G15860, OBART10G03260, OBART01G30000, OBART01G30050, OBART01G30070, OBART01G30080, OBART01G30110, OBART05G23410, OBART05G23420, OBART05G23430, OBART05G23440, OBART05G23460, OBART05G23470
